Translation factors in Xylophilus rhododendri KACC 21265

Genome GCF_009906855.1 (Betaproteobacteria); 13 of 21 orthologous groups present.

- SUI1, Translation initiation factor 1 (eIF-1/SUI1) (COG0023): GT347_RS12795 (WP_160552307.1, 116 aa)
- TufA, Translation elongation factor EF-Tu, a GTPase (COG0050): GT347_RS11880 (WP_160552150.1, 396 aa)
- Pth, Peptidyl-tRNA hydrolase (COG0193; EC 3.1.1.29): GT347_RS22800 (WP_160554367.1, 202 aa)
- PrfA, Protein chain release factor RF1 (COG0216): GT347_RS23010 (WP_160554407.1, 362 aa)
- Efp, Translation elongation factor P (EF-P)/translation initiation factor 5A (eIF-5A) (COG0231): GT347_RS19815 (WP_160553843.1, 184 aa)
- Tsf, Translation elongation factor EF-Ts (COG0264): GT347_RS02655 (WP_160550499.1, 306 aa)
- InfC, Translation initiation factor IF-3 (COG0290): GT347_RS24420 (WP_229722480.1, 175 aa)
- InfA, Translation initiation factor IF-1 (COG0361): GT347_RS05690 (WP_160551041.1, 88 aa), GT347_RS21195 (WP_160555465.1, 81 aa)
- FusA, Translation elongation factor EF-G, a GTPase (COG0480): GT347_RS14420 (WP_160552850.1, 699 aa)
- InfB, Translation initiation factor IF-2, a GTPase (COG0532): GT347_RS01685 (WP_160550332.1, 960 aa)
- PrfB, Protein chain release factor PrfB (COG1186): GT347_RS04945 (WP_160550905.1, 367 aa), GT347_RS26460 (WP_160555028.1, 135 aa)
- SelB, Selenocysteine-specific translation elongation factor SelB (COG3276): GT347_RS11480 (WP_160552078.1, 651 aa)
- PrfC, Peptide chain release factor RF-3 (COG4108): GT347_RS17400 (WP_160553404.1, 544 aa)
Not found in this genome: SUI2 (COG1093), GCD2 (COG1184), eRF1 (COG1503), GCD7 (COG1601), TIF6 (COG1976), EFB1 (COG2092), TEF1 (COG5256), GCD11 (COG5257)
